Organism: Pseudomonas mangrovi. Proteins placed by automatic annotation (unreviewed entries).

Member: starch synthase (EC 2.4.1.21). Genes: glgA (DBO85_15580, A0A2T5P7N5)
  [(1->4)-alpha-D-glucosyl](n) + ADP-alpha-D-glucose = [(1->4)-alpha-D-glucosyl](n+1) + ADP + H(+) [RHEA:18189]
Other members. Genes: glgB (DBO85_15870, A0A2T5P881)

Pathway: glycogen biosynthesis (glycan biosynthesis) in Pseudomonas mangrovi.
